Lipoprotein biosynthesis (diacylglyceryl transfer) in Agrobacterium oryzihabitans

Class: Protein modification. Proteins placed by automatic annotation (unreviewed entries).

Member: phosphatidylglycerol--prolipoprotein diacylglyceryl transferase (EC 2.5.1.145). Genes: lgt (G3A56_14900, A0A7L5BKU9)
  L-cysteinyl-[prolipoprotein] + a 1,2-diacyl-sn-glycero-3-phospho-(1'-sn-glycerol) = an S-1,2-diacyl-sn-glyceryl-L-cysteinyl-[prolipoprotein] + sn-glycerol 1-phosphate + H(+) [RHEA:56712]
